# Phytohormone action > abscisic acid > perception and signalling > receptor activities > plasma membrane-localized receptor (GTG)

Organism: Anthoceros agrestis
Source: MapMan bin assignment (PLAZA 5.0)

Genes assigned to this bin (3):
- AagrBONN_evm.TU.Sc2ySwM_369.165
- AagrBONN_evm.TU.Sc2ySwM_369.410
- AagrBONN_evm.TU.Sc2ySwM_117.727

Identifier: 11.1.2.1.4
Parent bin: Phytohormone action > abscisic acid > perception and signalling > receptor activities
